Protein lipoylation via endogenous pathway in Methylotuvimicrobium buryatense

Class: Protein modification. Proteins placed by automatic annotation (unreviewed entries).

Sub-pathway: protein N(6)-(lipoyl)lysine from octanoyl-[acyl-carrier-protein]
Step 1 of 2: lipoyl(octanoyl) transferase (EC 2.3.1.181). Genes: lipB (EQU24_03660, A0A4P9UPG7)
  octanoyl-[ACP] + L-lysyl-[protein] = N(6)-octanoyl-L-lysyl-[protein] + holo-[ACP] + H(+) [RHEA:17665]
Step 2 of 2: lipoyl synthase (EC 2.8.1.8). Genes: lipA (EQU24_03655, A0A4V1IJH7)
  [[Fe-S] cluster scaffold protein carrying a second [4Fe-4S](2+) cluster] + N(6)-octanoyl-L-lysyl-[protein] + 2 oxidized [2Fe-2S]-[ferredoxin] + 2 S-adenosyl-L-methionine + 4 H(+) = [[Fe-S] cluster scaffold protein] + N(6)-[(R)-dihydrolipoyl]-L-lysyl-[protein] + 4 Fe(3+) + 2 hydrogen sulfide + 2 5'-deoxyadenosine + 2 L-methionine + 2 reduced [2Fe-2S]-[ferredoxin] [RHEA:16585]
